5-phospho-alpha-D-ribose 1-diphosphate biosynthesis in Enterococcus canintestini

Class: Metabolic intermediate biosynthesis. Proteins placed by automatic annotation (unreviewed entries).

Sub-pathway: 5-phospho-alpha-D-ribose 1-diphosphate from D-ribose 5-phosphate (route I)
Step 1 of 1: ribose-phosphate diphosphokinase (EC 2.7.6.1). Genes: prs (AKL21_03290, A0A267HVF4)
  D-ribose 5-phosphate + ATP = 5-phospho-alpha-D-ribose 1-diphosphate + AMP + H(+) [RHEA:15609]

Not placed at a step:
Member: phosphopentomutase (EC 5.4.2.7). Genes: deoB (AKL21_06290, A0A1L8R8G4)
  2-deoxy-alpha-D-ribose 1-phosphate = 2-deoxy-D-ribose 5-phosphate [RHEA:27658]
  alpha-D-ribose 1-phosphate = D-ribose 5-phosphate [RHEA:18793]
